Efferocytosis - Corvus cornix (hooded crow)
KEGG pathway ccw04148
Organism: Corvus cornix (hooded crow) (Eukaryotes > Animals > Birds > Passeriformes)
Genes are placed on KEGG's reference pathway by orthology. The organism may not use every step.
Class: Cellular Processes > Transport and catabolism

[Interactions and regulation (reference wiring, genes placed by orthology)]
CASP3 activates XKR8 group (XKR8, XKR9, XKR7, XKR4, XKR6).
CASP3 inhibits ATP8A2 group (ATP8A2, ATP8A1, ATP11A, ATP11B, ATP11C).
XKR8 group binds BSG/104690915 [BSG].
XKR8 group changes state to Phosphatidylserine.
Phosphatidylserine binds MFGE8, GAS6, PROS1, ADGRB1, 109144626 [TIMD4]/104689681 [HAVCR1] and STAB1/STAB2.
MFGE8 binds ITGAV.
ITGAV binds ITGB3/ITGB5.
ITGB3/ITGB5 binds PTK2.
PTK2 phosphorylates BCAR1.
BCAR1 binds CRKL/CRK.
CRKL/CRK activates DOCK1 by binding.
DOCK1 activates RAC1.
RAC1 activates ABCA7/ABCA1.
GAS6 binds MERTK and TYRO3.
MERTK indirectly activates MAPK1.
MAPK1 indirectly induces expression of PTGS2 and ATP2A3/ATP2A2.
PTGS2 indirectly activates Prostaglandin E2.
Prostaglandin E2 activates PTGER2/PTGER4.
PTGER2/PTGER4 indirectly activates CREB1.
ATP2A3/ATP2A2 indirectly inhibits CAMK2A group (CAMK2A, CAMK2D, CAMK2B, CAMK2G).
CAMK2A group phosphorylates MAPK11 group (MAPK11, MAPK14, MAPK13, MAPK12).
MAPK11 group phosphorylates MAPKAPK2.
MAPKAPK2 changes state to ALOX5 (phosphorylation).
TYRO3 binds ELMO1.
ELMO1 binds DOCK1.
PROS1 binds MERTK and TYRO3.
ADGRB1 binds ELMO1.
109144626 [TIMD4]/104689681 [HAVCR1] activates RAC1.
STAB1/STAB2 binds GULP1.
GULP1 activates RAC1.
ATP8A2 group binds CDC50A.
ATP8A2 group changes state to Phosphatidylserine.
ATP binds P2RY2/P2RY6/P2RY12.
UTP binds P2RY2/P2RY6/P2RY12.
Sphingosine 1-phosphate binds S1PR1.
S1PR1 activates NFATC2/NFATC1/NFATC3.
NFATC2/NFATC1/NFATC3 induces expression of HIF1A.
CX3CL1 binds CX3CR1.
CX3CR1 indirectly induces expression of MERTK.
THBS1 binds CD36.
CD36 indirectly activates MAP2K1/MAP2K2.
MAP2K1/MAP2K2 phosphorylates MAPK1.
ANO6 group (ANO6, ANO4, ANO5, ANO9) changes state to Phosphatidylserine.
CD47 binds 104687696 [SIRPA_B1_G]/104687829 [SIRPA_B1_G].
104687696 [SIRPA_B1_G]/104687829 [SIRPA_B1_G] activates PTPN6, PTPN11/104693326 [PTPN11] and PECAM1.
PECAM1 activates PTPN6.
PECAM1 binds PECAM1.
ADAM17 group (ADAM17, ADAM10, ADAM9, 104697856 [ADAM9]) inhibits MERTK.
MEGF10/MEGF11 binds C1QA/C1QB/C1QC and GULP1.
C1QA/C1QB/C1QC binds SCARF1.
SCARF1 binds GULP1.
JAK2 phosphorylates MAPK1.
MAPK1 activates CEBPB.
CEBPB induces expression of PPARG.
PPARG binds RXRA.
PPARG induces expression of MERTK, GAS6, MFGE8 and CD36.
RAB5A/RAB5C binds TGFBRAP1 group (TGFBRAP1, VPS8, VPS11, VPS18, VPS33A).
S-Adenosyl-L-methionine activates DNMT3A.
DNMT3A indirectly inhibits DUSP5 group (DUSP5, DUSP8, DUSP4, DUSP16, DUSP7).
DUSP5 group inhibits MAPK1.
NAD+ activates SIRT1.
SIRT1 activates PBX1.
PBX1 induces expression of IL10.
SLC66A1 changes state to L-Arginine.
VPS11 group (VPS11, VPS18, VPS33A, VPS39, VPS41) binds RAB7A/RAB7B.
LIPA/104695071 [LIPA]/104696575 [LIPA] activates NR1H3 and PPARD/PPARG.
NR1H3 induces expression of ABCA7/ABCA1.
PLA2G15 activates PPARD/PPARG.

[Genes]
CASP3 (104690575): caspase-3 [K02187; EC 3.4.22.56]
CASP7 (104695187): caspase-7 [K04397; EC 3.4.22.60]
PANX1 (104690121): pannexin-1 isoform X1 [K03443]
P2RY2 (104698127): P2Y purinoceptor 2 [K04269]
P2RY6 (104698128): P2Y purinoceptor 6 isoform X1 [K04272]
P2RY12 (104688100): P2Y purinoceptor 12 isoform X1 [K04298]
SPHK1 (104694392): sphingosine kinase 1 [K04718; EC 2.7.1.91]
S1PR1 (104695385): sphingosine 1-phosphate receptor 1 [K04288]
PLA2G6 (104696522): 85/88 kDa calcium-independent phospholipase A2 isoform X1 [K16343; EC 3.1.1.4]
ABCA7 (104697058): phospholipid-transporting ATPase ABCA7 isoform X1 [K05641]
ABCA1 (104689733): phospholipid-transporting ATPase ABCA1 isoform X1 [K05641]
GPR132 (104687105): probable G-protein coupled receptor 132 isoform X1 [K08426]
ADAM17 (104685448): disintegrin and metalloproteinase domain-containing protein 17 [K06059; EC 3.4.24.86]
ADAM10 (104684038): disintegrin and metalloproteinase domain-containing protein 10 [K06704; EC 3.4.24.81]
CX3CL1 (104691788): fractalkine [K05508]
CX3CR1 (104688993): CX3C chemokine receptor 1 isoform X1 [K04192]
NFATC2 (104687789): nuclear factor of activated T-cells, cytoplasmic 2 isoform X1 [K17332]
NFATC1 (104688858): nuclear factor of activated T-cells, cytoplasmic 1 isoform X1 [K04446]
NFATC3 (104687480): nuclear factor of activated T-cells, cytoplasmic 3 isoform X1 [K17333]
HIF1A (104687294): hypoxia-inducible factor 1-alpha [K08268]
JAK2 (104685173): tyrosine-protein kinase JAK2 [K04447; EC 2.7.10.2]
MAPK1 (104688782): mitogen-activated protein kinase 1 [K04371; EC 2.7.11.24]
CEBPB (109144305): CCAAT/enhancer-binding protein beta [K10048]
PPARG (104695746): peroxisome proliferator-activated receptor gamma isoform X2 [K08530]
RXRA (104688345): retinoic acid receptor RXR-alpha isoform X1 [K08524]
MFGE8 (120409636): lactadherin isoform X1 [K17253]
GAS6 (104686319): growth arrest-specific protein 6 isoform X1 [K05464]
MERTK (104691550): LOW QUALITY PROTEIN: tyrosine-protein kinase Mer [K05117; EC 2.7.10.1]
CD36 (104686891): platelet glycoprotein 4 [K06259]
THBS1 (104684025): thrombospondin-1 [K16857]
MAP2K1 (104683880): dual specificity mitogen-activated protein kinase kinase 1 [K04368; EC 2.7.12.2]
MAP2K2 (104697410): dual specificity mitogen-activated protein kinase kinase 2 [K04369; EC 2.7.12.2]
PTGS2 (104693603): prostaglandin G/H synthase 2 [K11987; EC 1.14.99.1]
PTGER2 (104695903): LOW QUALITY PROTEIN: prostaglandin E2 receptor EP2 subtype [K04259]
PTGER4 (104686625): prostaglandin E2 receptor EP4 subtype [K04261]
DNMT3A (104683136): DNA (cytosine-5)-methyltransferase 3A [K17398; EC 2.1.1.37]
CREB1 (104693796): cyclic AMP-responsive element-binding protein 1 isoform X1 [K05870]
ATP2A3 (104691233): sarcoplasmic/endoplasmic reticulum calcium ATPase 3 isoform X1 [K05853; EC 7.2.2.10]
ATP2A2 (104688708): sarcoplasmic/endoplasmic reticulum calcium ATPase 2 [K05853; EC 7.2.2.10]
CAMK2A (104689694): calcium/calmodulin-dependent protein kinase type II subunit alpha isoform X1 [K04515; EC 2.7.11.17]
CAMK2D (104696844): calcium/calmodulin-dependent protein kinase type II subunit delta isoform X34 [K04515; EC 2.7.11.17]
CAMK2B (104683185): LOW QUALITY PROTEIN: calcium/calmodulin-dependent protein kinase type II subunit beta [K04515; EC 2.7.11.17]
CAMK2G (104697948): calcium/calmodulin-dependent protein kinase type II subunit gamma isoform X1 [K04515; EC 2.7.11.17]
MAPK11 (104686831): mitogen-activated protein kinase 11 isoform X2 [K04441; EC 2.7.11.24]
MAPK14 (104692399): mitogen-activated protein kinase 14 isoform X1 [K04441; EC 2.7.11.24]
MAPK13 (104692401): mitogen-activated protein kinase 13 [K04441; EC 2.7.11.24]
MAPK12 (104686906): mitogen-activated protein kinase 12 isoform X1 [K04441; EC 2.7.11.24]
MAPKAPK2 (104692513): MAP kinase-activated protein kinase 2 [K04443; EC 2.7.11.1]
ALOX5 (104697933): polyunsaturated fatty acid 5-lipoxygenase [K00461; EC 1.13.11.34]
DUSP5 (104697873): dual specificity protein phosphatase 5 [K04459; EC 3.1.3.16, 3.1.3.48]
DUSP8 (104687977): dual specificity protein phosphatase 8 isoform X1 [K04459; EC 3.1.3.16, 3.1.3.48]
DUSP4 (104697154): dual specificity protein phosphatase 4 isoform X2 [K04459; EC 3.1.3.16, 3.1.3.48]
DUSP16 (104696103): dual specificity protein phosphatase 16 [K04459; EC 3.1.3.16, 3.1.3.48]
DUSP7 (104683441): dual specificity protein phosphatase 7 [K04459; EC 3.1.3.16, 3.1.3.48]
ANO6 (104698457): anoctamin-6 isoform X1 [K19500]
ANO4 (104696415): anoctamin-4 isoform X1 [K19499]
ANO5 (104697683): anoctamin-5 isoform X2 [K19480]
ANO9 (104684529): anoctamin-9 [K19503]
BSG (104697008): basigin isoform X1 [K06535]
104690915: LOW QUALITY PROTEIN: basigin-like [K06535]
XKR8 (104697959): XK-related protein 8 isoform X1 [K26813]
XKR9 (104692821): XK-related protein 9 [K26814]
XKR7 (120411083): LOW QUALITY PROTEIN: XK-related protein 7 [K26811]
XKR4 (104690384): XK-related protein 4 [K26811]
XKR6 (104696879): XK-related protein 6 [K26811]
ATP8A2 (104689880): phospholipid-transporting ATPase IB [K14802; EC 7.6.2.1]
ATP8A1 (104690658): phospholipid-transporting ATPase IA isoform X4 [K14802; EC 7.6.2.1]
ATP11A (104686322): probable phospholipid-transporting ATPase IH isoform X1 [K26934; EC 7.6.2.1]
ATP11B (104688001): probable phospholipid-transporting ATPase IF isoform X1 [K26934; EC 7.6.2.1]
ATP11C (104691364): phospholipid-transporting ATPase IG isoform X7 [K26934; EC 7.6.2.1]
CDC50A (104694377): cell cycle control protein 50A [K26935]
PROS1 (104689373): vitamin K-dependent protein S isoform X1 [K03908]
ITGAV (104693720): integrin alpha-V [K06487]
ITGB3 (104698490): integrin beta-3 isoform X1 [K06493]
ITGB5 (104694025): integrin beta-5 [K06588]
TYRO3 (104698493): tyrosine-protein kinase receptor TYRO3 isoform X2 [K05116; EC 2.7.10.1]
ADGRB1 (104692855): adhesion G protein-coupled receptor B1 isoform X1 [K04596]
109144626: T-cell immunoglobulin and mucin domain-containing protein 4-like isoform X1 [K26936]
104689681: hepatitis A virus cellular receptor 1 homolog isoform X1 [K20413]
STAB1 (104683440): stabilin-1 isoform X1 [K19020]
STAB2 (104696498): stabilin-2 [K19013]
PTK2 (104692616): focal adhesion kinase 1 isoform X1 [K05725; EC 2.7.10.2]
BCAR1 (104687562): breast cancer anti-estrogen resistance protein 1 isoform X1 [K05726]
CRKL (104688581): crk-like protein [K04438]
CRK (104691074): adapter molecule crk isoform X1 [K04438]
ELMO1 (104688944): engulfment and cell motility protein 1 isoform X1 [K12366]
DOCK1 (104694938): dedicator of cytokinesis protein 1 isoform X1 [K13708]
RAC1 (104684856): ras-related C3 botulinum toxin substrate 1 isoform X1 [K04392]
104697856: disintegrin and metalloproteinase domain-containing protein 9-like isoform X2 [K06834; EC 3.4.24.-]
ADAM9 (104694906): disintegrin and metalloproteinase domain-containing protein 9 [K06834; EC 3.4.24.-]
C1QA (120411108): complement C1q subcomponent subunit A isoform X1 [K03986]
C1QB (104697576): complement C1q subcomponent subunit B [K03987]
C1QC (104697545): complement C1q subcomponent subunit C [K03988]
MEGF10 (104691979): multiple epidermal growth factor-like domains protein 10 [K24068]
MEGF11 (104683883): multiple epidermal growth factor-like domains protein 11 isoform X1 [K24068]
SCARF1 (104691213): scavenger receptor class F member 1 [K24318]
GULP1 (104693725): PTB domain-containing engulfment adapter protein 1 isoform X1 [K23285]
RAB17 (104694555): ras-related protein Rab-17 [K07909]
RAB5A (104689064): ras-related protein Rab-5A [K07887]
RAB5C (104697759): ras-related protein Rab-5C [K07889]
TGFBRAP1 (104686080): transforming growth factor-beta receptor-associated protein 1 [K20177]
VPS8 (104696692): vacuolar protein sorting-associated protein 8 homolog isoform X1 [K20178]
VPS11 (104692160): vacuolar protein sorting-associated protein 11 homolog [K20179]
VPS18 (104698338): vacuolar protein sorting-associated protein 18 homolog [K20181]
VPS33A (104688828): vacuolar protein sorting-associated protein 33A [K20182]
RAB14 (104688368): ras-related protein Rab-14 [K07881]
VPS39 (104688233): vam6/Vps39-like protein isoform X1 [K20183]
VPS41 (104688898): vacuolar protein sorting-associated protein 41 homolog isoform X3 [K20184]
RAB7A (104683283): ras-related protein Rab-7a [K07897; EC 3.6.5.2]
RAB7B (104692360): ras-related protein Rab-7b isoform X1 [K07898]
SLC66A1 (104697566): lysosomal amino acid transporter 1 homolog [K23678]
ARG2 (104688335): arginase-2, mitochondrial [K01476; EC 3.5.3.1]
ODC1 (104685442): ornithine decarboxylase [K01581; EC 4.1.1.17]
CH25H (104696497): cholesterol 25-hydroxylase [K10223; EC 1.14.99.38]
NR1H3 (104697919): oxysterols receptor LXR-alpha [K08536]
CPT1A (104693295): carnitine O-palmitoyltransferase 1, liver isoform [K08765; EC 2.3.1.21]
UQCRFS1 (104687438): cytochrome b-c1 complex subunit Rieske, mitochondrial [K00411; EC 7.1.1.8]
SIRT1 (104690233): NAD-dependent protein deacetylase sirtuin-1 [K11411; EC 2.3.1.286]
PBX1 (104695465): pre-B-cell leukemia transcription factor 1 isoform X1 [K09355]
IL10 (104692511): interleukin-10 [K05443]
104695071: lipase member K-like [K01052; EC 3.1.1.13]
104696575: lysosomal acid lipase/cholesteryl ester hydrolase-like isoform X2 [K01052; EC 3.1.1.13]
LIPA (104697926): lysosomal acid lipase/cholesteryl ester hydrolase isoform X1 [K01052; EC 3.1.1.13]
PLA2G15 (104687485): phospholipase A2 group XV isoform X2 [K06129; EC 3.1.1.5]
PPARD (104692389): peroxisome proliferator-activated receptor delta isoform X1 [K04504]
SLC2A1 (104698570): solute carrier family 2, facilitated glucose transporter member 1 isoform X1 [K07299]
SLC16A1 (104692314): monocarboxylate transporter 1 [K08179]
SGK1 (104690470): serine/threonine-protein kinase Sgk1 isoform X1 [K13302; EC 2.7.11.1]
CD47 (104687007): leukocyte surface antigen CD47 isoform X1 [K06266]
CD24 (120411704): signal transducer CD24 [K06469]
PECAM1 (104694242): platelet endothelial cell adhesion molecule isoform X1 [K06471]
104687696: LOW QUALITY PROTEIN: signal-regulatory protein beta-1-like [K06551]
104687829: tyrosine-protein phosphatase non-receptor type substrate 1 isoform X1 [K06551]
PTPN6 (104687132): tyrosine-protein phosphatase non-receptor type 6 [K05697; EC 3.1.3.48]
PTPN11 (104688668): tyrosine-protein phosphatase non-receptor type 11 [K07293; EC 3.1.3.48]
104693326: tyrosine-protein phosphatase non-receptor type 11-like [K07293; EC 3.1.3.48]
